Exopolysaccharide biosynthesis - Treponema pallidum subsp. pallidum Nichols
KEGG pathway tpw00543
Organism: Treponema pallidum subsp. pallidum Nichols (Prokaryotes > Bacteria > Spirochaetota > Treponema)
The steps and any description are KEGG's general ones. This genome's genes are matched to them by orthology.
Only part of this genome's gene assignments is listed here.
Class: Metabolism > Glycan biosynthesis and metabolism

## Genes
- algI (TPANIC_0566): alginate O-acetyltransferase complex protein AlgI [K19294]
